CTP biosynthesis via de novo pathway in Microbacterium bovistercoris

Class: Pyrimidine metabolism. Proteins placed by automatic annotation (unreviewed entries).

Sub-pathway: UDP from UMP (UMPK route)
Step 1 of 1: UMP kinase (EC 2.7.4.22). Genes: pyrH (DY023_12665, A0A371NRD8)
  UMP + ATP = UDP + ADP [RHEA:24400]

Sub-pathway: CTP from UDP
Step 2 of 2: CTP synthase (glutamine hydrolyzing) (EC 6.3.4.2). Genes: pyrG (DY023_14790, A0A371NRA3)
  UTP + L-glutamine + ATP + H2O = CTP + L-glutamate + ADP + phosphate + 2 H(+) [RHEA:26426]
  L-glutamine + H2O = L-glutamate + NH4(+) [RHEA:15889]
  UTP + NH4(+) + ATP = CTP + ADP + phosphate + 2 H(+) [RHEA:16597]
